Organism: Rhagologus leucostigma. Proteins placed by automatic annotation (unreviewed entries).

Member: thymidylate synthase (EC 2.1.1.45). Genes: Tyms (RHALEU_R04945, A0A7K8CGT0)
  dUMP + (6R)-5,10-methylene-5,6,7,8-tetrahydrofolate = 7,8-dihydrofolate + dTMP [RHEA:12104]

Pathway: dTTP biosynthesis (pyrimidine metabolism) in Rhagologus leucostigma.
